A KEGG organism pathway
Organism: Porphyromonas cangingivalis (Prokaryotes > Bacteria > Bacteroidota > Porphyromonas)
Genes are placed on KEGG's reference pathway by orthology. The organism may not use every step.

## Reaction sequence 1
Step 1: D-Ribulose 5-phosphate <=> D-Arabinose 5-phosphate. D-Arabinose 5-phosphate <=> D-Ribulose 5-phosphate (R01530, EC 5.3.1.13). Catalysed by arabinose-5-phosphate isomerase: kdsD (NCTC12856_00580).
Step 2: D-Arabinose 5-phosphate => 3-Deoxy-D-manno-octulosonate 8-phosphate. 3-Deoxy-D-manno-octulosonate 8-phosphate + Orthophosphate <=> Phosphoenolpyruvate + D-Arabinose 5-phosphate + H2O (R03254, EC 2.5.1.55). Catalysed by 2-dehydro-3-deoxyphosphooctonate aldolase (KDO 8-P synthase): kdsA (NCTC12856_00705).
Step 3: 3-Deoxy-D-manno-octulosonate 8-phosphate => 3-Deoxy-D-manno-octulosonate. 3-Deoxy-D-manno-octulosonate 8-phosphate + H2O <=> 3-Deoxy-D-manno-octulosonate + Orthophosphate (R03350, EC 3.1.3.45). Catalysed by 3-deoxy-D-manno-octulosonate 8-phosphate phosphatase (KDO 8-P phosphatase): kdsC (NCTC12856_00977).
Step 4: 3-Deoxy-D-manno-octulosonate => CMP-3-deoxy-D-manno-octulosonate. CTP + 3-Deoxy-D-manno-octulosonate <=> Diphosphate + CMP-3-deoxy-D-manno-octulosonate (R03351, EC 2.7.7.38). Catalysed by 3-deoxy-manno-octulosonate cytidylyltransferase (CMP-KDO synthetase): kpsU (NCTC12856_00311).

## Reaction sequence 2
Step 1: D-Glucose 1-phosphate => dTDP-glucose. dTTP + D-Glucose 1-phosphate <=> Diphosphate + dTDP-glucose (R02328, EC 2.7.7.24). Catalysed by glucose-1-phosphate thymidylyltransferase: rmlA (NCTC12856_00332).
Step 2: dTDP-glucose => dTDP-4-oxo-6-deoxy-D-glucose. dTDP-glucose <=> dTDP-4-oxo-6-deoxy-D-glucose + H2O (R06513, EC 4.2.1.46). Catalysed by dTDP-glucose 4,6-dehydratase: rfbB_1 (NCTC12856_00738).
Step 3: dTDP-4-oxo-6-deoxy-D-glucose <=> dTDP-4-dehydro-beta-L-rhamnose (R06514, EC 5.1.3.13). Catalysed by dTDP-4-dehydrorhamnose 3,5-epimerase: rfbC (NCTC12856_01800).
Step 4: dTDP-4-dehydro-beta-L-rhamnose => dTDP-L-rhamnose. dTDP-L-rhamnose + NADP+ <=> dTDP-4-dehydro-beta-L-rhamnose + NADPH + H+ (R02777, EC 1.1.1.133). Catalysed by dTDP-4-dehydrorhamnose reductase: rmlD_1 (NCTC12856_00625).

## Reaction sequence 3
Step 1: GDP-mannose => GDP-4-dehydro-6-deoxy-D-mannose. GDP-mannose <=> GDP-4-dehydro-6-deoxy-D-mannose + H2O (R00888, EC 4.2.1.47). Catalysed by GDPmannose 4,6-dehydratase: gmd (NCTC12856_01690).
Step 2: GDP-4-dehydro-6-deoxy-D-mannose => GDP-L-fucose. GDP-L-fucose + NADP+ <=> GDP-4-dehydro-6-deoxy-D-mannose + NADPH + H+ (R05692, EC 1.1.1.271). Catalysed by GDP-L-fucose synthase: fcl (NCTC12856_01689).

## Reaction sequence 4
Step 1: UDP-N-acetyl-alpha-D-glucosamine <=> UDP-N-acetyl-D-mannosamine (R00420, EC 5.1.3.14). Catalysed by UDP-N-acetylglucosamine 2-epimerase (non-hydrolysing): wecB (NCTC12856_02056).
Step 2: UDP-N-acetyl-D-mannosamine => UDP-N-acetyl-D-mannosaminouronate. UDP-N-acetyl-D-mannosamine + 2 NAD+ + H2O <=> UDP-N-acetyl-D-mannosaminouronate + 2 NADH + 2 H+ (R03317, EC 1.1.1.336). Catalysed by UDP-N-acetyl-D-mannosaminuronic acid dehydrogenase: ywqF_2 (NCTC12856_02047).

## Further reactions
  UDP-glucose => UDP-glucuronate. UDP-glucose + H2O + 2 NAD+ <=> UDP-glucuronate + 2 NADH + 2 H+ (R00286, EC 1.1.1.22). Catalysed by UDPglucose 6-dehydrogenase: ywqF_1 (NCTC12856_00029).
  D-Mannose 1-phosphate <=> GDP-mannose. GTP + D-Mannose 1-phosphate <=> Diphosphate + GDP-mannose (R00885, EC 2.7.7.13). Catalysed by mannose-1-phosphate guanylyltransferase: manC1 (NCTC12856_01131), algA (NCTC12856_02098).

The pathway described above: O-Antigen nucleotide sugar biosynthesis - Porphyromonas cangingivalis
KEGG pathway pcag00541
Class: Metabolism > Glycan biosynthesis and metabolism

## Modules complete in this genome
  CMP-KDO biosynthesis, ribulose-5P => CMP-KDO (M00063)
  dTDP-L-Rha biosynthesis, Glc-1P => dTDP-L-Rha (M00793)
  GDP-L-Fuc biosynthesis, GDP-Man => GDP-L-Fuc (M01016)
  UDP-ManNAcA biosynthesis, UDP-GlcNAc => UDP-ManNAcA (M01014)
